Butanoate metabolism - Flagellimonas oceani
KEGG pathway mut00650
Organism: Flagellimonas oceani (Prokaryotes > Bacteria > Bacteroidota > Flagellimonas)
Projected from a reference pathway through KEGG orthologs, so not all of it need apply to this organism.
Class: Metabolism > Carbohydrate metabolism

[Reactions]
* Acetyl-CoA <=> Acetoacetyl-CoA. 2 Acetyl-CoA <=> CoA + Acetoacetyl-CoA (R00238, EC 2.3.1.9). Catalysed by acetyl-CoA C-acetyltransferase: GVT53_03675.
* (S)-3-Hydroxy-3-methylglutaryl-CoA => Acetoacetate + Acetyl-CoA. (S)-3-Hydroxy-3-methylglutaryl-CoA <=> Acetyl-CoA + Acetoacetate (R01360, EC 4.1.3.4). Catalysed by hydroxymethylglutaryl-CoA lyase: GVT53_11480.
* Succinate semialdehyde => Succinate. Succinate semialdehyde + NAD+ + H2O <=> Succinate + NADH + H+ (R00713, EC 1.2.1.16). Catalysed by succinate-semialdehyde dehydrogenase / glutarate-semialdehyde dehydrogenase: GVT53_04210.
* Succinate semialdehyde => Succinate. Succinate semialdehyde + NADP+ + H2O <=> Succinate + NADPH + H+ (R00714, EC 1.2.1.16, 1.2.1.79). Catalysed by succinate-semialdehyde dehydrogenase / glutarate-semialdehyde dehydrogenase: GVT53_04210.
* Acetoacetate <=> Acetoacetyl-CoA. Succinyl-CoA + Acetoacetate <=> Succinate + Acetoacetyl-CoA (R00410, EC 2.8.3.5). Catalysed by 3-oxoacid CoA-transferase subunit A: GVT53_17820; 3-oxoacid CoA-transferase subunit B: GVT53_17825.
* Succinate <=> Fumarate. Quinone + Succinate <=> Hydroquinone + Fumarate (R02164, EC 1.3.5.1). Catalysed by succinate dehydrogenase flavoprotein subunit: GVT53_12495, GVT53_17860; succinate dehydrogenase iron-sulfur subunit: GVT53_12500, GVT53_17850; succinate dehydrogenase cytochrome b subunit: GVT53_12490, GVT53_17865.
* Pyruvate => (S)-2-Acetolactate. (S)-2-Acetolactate + CO2 <=> 2 Pyruvate (R00226, EC 2.2.1.6). Catalysed by acetolactate synthase I/II/III large subunit: GVT53_04215, ilvB (GVT53_08170); acetolactate synthase I/III small subunit: ilvN (GVT53_08160).
* Crotonoyl-CoA <=> (S)-3-Hydroxybutanoyl-CoA. (S)-3-Hydroxybutanoyl-CoA <=> Crotonoyl-CoA + H2O (R03026, EC 4.2.1.150). Catalysed by short-chain-enoyl-CoA hydratase: GVT53_18185.
* (S)-3-Hydroxybutanoyl-CoA <=> Acetoacetyl-CoA. (S)-3-Hydroxybutanoyl-CoA + NAD+ <=> Acetoacetyl-CoA + NADH + H+ (R01975, EC 1.1.1.35). Catalysed by 3-hydroxyacyl-CoA dehydrogenase: GVT53_09420.
* (S)-3-Hydroxybutanoyl-CoA <=> Acetoacetyl-CoA. (S)-3-Hydroxybutanoyl-CoA + NADP+ <=> Acetoacetyl-CoA + NADPH + H+ (R01976, EC 1.1.1.157). Catalysed by 3-hydroxybutyryl-CoA dehydrogenase: GVT53_08660.
